Organism: archaeon bin779, genome GCA_020355185.1 (Other_Archaea); 1 of 11 orthologous groups of one pathway present.

- GckA, Glycerate 2-kinase (COG2379; EC 2.7.1.165): JSV92_03885 (UCG95156.1, 380 aa)
  (R)-glycerate + ATP = (2R)-2-phosphoglycerate + ADP + H(+)
Not found in this genome: Gdh (COG1063), Gld (COG2303), Gnl (COG3386), GntK (COG3265), GntF (COG1070), Gad (COG4948), CutA (COG1529), CutB (COG1319), CutC (COG2080), GarK (COG1929)

Pathway or system: Non-phosphorylated Entner-Doudoroff pathway.
